Clusters of the STRING functional association network
Organism: Phocaeicola massiliensis B84634 = Timone 84634 = DSM 17679 = JCM 13223
Each line gives the genes, then the name.

EOA58653.1, thyA, EOA58655.1, EOA58656.1, EOA58657.1, EOA58658.1, EOA58659.1, EOA58660.1, EOA57998.1, EOA55021.1, fmt, EOA54725.1, EOA54726.1, dut, tdk, EOA52699.1, EOA52825.1 -> Mixed, incl. Deoxyribonucleoside monophosphate metabolic process, and Pteridine-containing compound biosynthetic process
EOA58653.1, thyA, EOA58660.1, EOA57998.1, EOA55021.1, fmt, EOA54725.1, EOA54726.1, dut, tdk, EOA52699.1, EOA52825.1 -> Mixed, incl. Deoxyribonucleoside monophosphate metabolic process, and Dihydrofolate reductase activity
EOA58653.1, thyA, EOA57998.1, EOA55021.1, dut, tdk, EOA52699.1 -> Deoxyribonucleoside monophosphate metabolic process, and Dihydrofolate reductase activity
EOA58655.1, EOA58656.1, EOA58657.1, EOA58658.1, EOA58659.1 -> Mixed, incl. Domain of unknown function DUF6249, and RNA polymerase sigma factor 70, ECF, conserved site
rplS, smpB, rpmI, rplT, lepA, rpmB, rpmG, rplU, rpmA, rplY, rplI, rpsR, EOA54713.1, rpmF, efp, rpmH, rplQ, rpsD, rpsK, rpsM, rpmJ, infA, secY, rplO, rpmD, rpsE, rplR, rplF, rpsH, rpsN, rplE, rplX, rplN, rpsQ, rpmC, rplP, rpsC, rplV, rpsS, rplB, rplW, rplD, rplC, rpsG, rplL, EOA54155.1, rplA, rplK, tuf, rpsU, rpsT, rplM, tsf, rpmE2 -> Structural constituent of ribosome
rplS, rpmI, rplT, rpmB, rpmG, rplU, rpmA, rplY, rplI, rpsR, rpmF, efp, rpmH, rplQ, rpsD, rpsK, rpsM, rpmJ, infA, secY, rplO, rpmD, rpsE, rplR, rplF, rpsH, rpsN, rplE, rplX, rplN, rpsQ, rpmC, rplP, rpsC, rplV, rpsS, rplB, rplW, rplD, rplC, rpsG, rplL, EOA54155.1, rplA, rplK, rpsU, rpsT, rplM, rpmE2 -> Structural constituent of ribosome
rplS, rpmI, rplT, rpmB, rpmG, rplU, rpmA, rplY, rplI, rpsR, rpmF, rplQ, rpsD, rpsK, rpsM, rpmJ, infA, secY, rplO, rpmD, rpsE, rplR, rplF, rpsH, rpsN, rplE, rplX, rplN, rpsQ, rpmC, rplP, rpsC, rplV, rpsS, rplB, rplW, rplD, rplC, rpsG, rplL, EOA54155.1, rplA, rplK, rplM -> Structural constituent of ribosome
rplQ, rpsD, rpsK, rpsM, rpmJ, infA, secY, rplO, rpmD, rpsE, rplR, rplF, rpsH, rpsN, rplE, rplX, rplN, rpsQ, rpmC, rplP, rpsC, rplV, rpsS, rplB, rplW, rplD, rplC, rpsG, rplM -> rRNA-binding, and Protein transport by the Sec complex
rpsD, rpsK, rpsM, rpmJ, secY, rplO, rpmD, rpsE, rplR, rplF, rpsN, rplE, rplX, rplN, rpmC, rplP, rpsC, rplV, rpsS, rplB, rplW, rplD, rplC, rplM -> rRNA-binding, and Protein transport by the Sec complex
rpsD, rpsK, rpsM, secY, rpsE, rplR, rplF, rpsN, rplX, rplN, rpmC, rplP, rpsC, rplV, rpsS, rplB, rplW, rplD, rplC -> rRNA-binding
rpsD, rpsK, rpsM, secY, rpsE, rplR, rplN, rplP, rpsC, rplB, rplD -> rRNA-binding
rplF, rpsN, rplX, rpmC, rplV, rpsS, rplW, rplC -> rRNA-binding
rpmJ, rplO, rpmD, rplE, rplM -> Large ribosomal subunit, and tRNA-binding
rplS, rpmI, rplT, rplU, rpmA, rplI, rpsR, rpmF, rplL, EOA54155.1, rplA, rplK -> Ribosome
rplI, rpsR, rplL, EOA54155.1, rplA, rplK -> Mixed, incl. Large ribosomal subunit rRNA binding, and Translation regulation
rplS, rpmI, rplT, rplU, rpmA, rpmF -> Mixed, incl. Zinc-binding ribosomal protein, and Ribosomal large subunit assembly
